7,8-dihydroneopterin triphosphate biosynthesis in Mycobacterium gordonae

Class: Cofactor biosynthesis. Proteins placed by automatic annotation (unreviewed entries).

Sub-pathway: 7,8-dihydroneopterin triphosphate from GTP
Step 1 of 1: GTP cyclohydrolase I (EC 3.5.4.16). Genes: AWC08_14290 (A0A1A6BHJ7), folE (AWC08_24835, A0A1A6BN74), AWC08_11785 (A0A1X1XEM6)
  GTP + H2O = 7,8-dihydroneopterin 3'-triphosphate + formate + H(+) [RHEA:17473]
